Glyoxylate cycle in Microbacterium mitrae

Class: Carbohydrate metabolism. Proteins placed by automatic annotation (unreviewed entries).

Sub-pathway: (S)-malate from isocitrate
Step 2 of 2: malate synthase (EC 2.3.3.9). Genes: aceB (FVP60_11880, A0A5C8HK46), glcB (FVP60_10975, A0A5C8HKR4)
  glyoxylate + acetyl-CoA + H2O = (S)-malate + CoA + H(+) [RHEA:18181]
